AMP biosynthesis via salvage pathway in Amycolatopsis albispora

Class: Purine metabolism. Proteins placed by automatic annotation (unreviewed entries).

Sub-pathway: AMP from ADP
Step 1 of 1: adenylate kinase (EC 2.7.4.3). Genes: adk (A4R43_33955, A0A344LFL1)
  AMP + ATP = 2 ADP [RHEA:12973]

Sub-pathway: AMP from adenine
Step 1 of 1: adenine phosphoribosyltransferase (EC 2.4.2.7). Genes: apt (A4R43_04350, A0A344L1D0)
  AMP + diphosphate = 5-phospho-alpha-D-ribose 1-diphosphate + adenine [RHEA:16609]
